A KEGG organism pathway
Organism: Cutibacterium granulosum (Prokaryotes > Bacteria > Actinomycetota > Cutibacterium)
The steps and any description are KEGG's general ones. This genome's genes are matched to them by orthology.

## Interactions and regulation (reference wiring, genes placed by orthology)
  Key: -> activation, -| inhibition, => induced expression, =| repressed expression, --- binding, -+- dissociation, ..> indirect effect, -/- lost interaction, ... state change.
  nifS -> moeZ

## Genes
  nifS (4412665_01373): Cysteine desulfurase [K04487; EC 2.8.1.7]
  mnmA (4412665_01372): tRNA-specific 2-thiouridylase mnmA [K00566; EC 2.8.1.13]
  moeZ (4412665_00643): Probable adenylyltransferase/sulfurtransferase MoeZ [K21029; EC 2.7.7.80]

This pathway is Sulfur relay system - Cutibacterium granulosum.
KEGG pathway cgrn04122
Class: Genetic Information Processing > Folding, sorting and degradation
